Thiamine metabolism in Candidatus Ureaplasma intestinipullorum
Subsystem of SRR22360838_bin.6 (ParkinsonLab/Chicken_microbiome), a genome-scale metabolic model of Candidatus Ureaplasma intestinipullorum. It holds 4 reactions.
The model file names no subsystems; reactions are grouped by the subsystem or pathway that their identifiers have in BiGG, VMH, KEGG or MetaCyc, so a group may be only a fragment of its pathway.

- H+ + ATP + 4-Amino-5-phosphomethyl-2-methylpyrimidine ⇌ ADP + 4-Amino-2-methyl-5-diphosphomethylpyrimidine in the cytosol. ATP:4-amino-2-methyl-5-phosphomethylpyrimidine phosphotransferase (EC 2.7.4.7), no gene assigned.
- H+ + 4-Amino-2-methyl-5-diphosphomethylpyrimidine + 2-(2-Carboxy-4-methylthiazol-5-yl)ethyl phosphate → PPi + CO2 + Thiamine phosphate in the cytosol. thiamine-phosphate diphosphorylase (EC 2.5.1.3), no gene assigned.
- H+ + ATP + Thiamine phosphate → ADP + TPP in the cytosol. ATP:thiamin-phosphate phosphotransferase (EC 2.7.4.16), no gene assigned.
- (2R,5Z)-4-methyl-5-[2-(phosphonatooxy)ethylidene]-2,5-dihydro-1,3-thiazole-2-carboxylate → 2-(2-Carboxy-4-methylthiazol-5-yl)ethyl phosphate in the cytosol. 2-(2-carboxy-4-methylthiazol-5-yl)ethyl phosphate isomerase (EC 5.3.99.10), no gene assigned.